Isoprenoid biosynthesis in Frischella perrara PEB0191

Genome GCF_000807275.1 (Gammaproteobacteria); 10 of 18 orthologous groups present.

- GpsA, Glycerol-3-phosphate dehydrogenase (COG0240; EC 1.1.1.94): FPB0191_RS11265 (WP_039106224.1, 347 aa)
- DAK1, Dihydroxyacetone kinase (COG2376; EC 2.7.1.29;EC 2.7.1.121): FPB0191_RS04885 (WP_039104412.1, 209 aa), FPB0191_RS04890 (WP_039104413.1, 334 aa)
- GldA, Glycerol dehydrogenase (COG0371; EC 1.1.1.6): FPB0191_RS07130 (WP_039104970.1, 369 aa)
- Dxr, 1-deoxy-D-xylulose 5-phosphate reductoisomerase (COG0743; EC 1.1.1.267): FPB0191_RS01385 (WP_039103463.1, 404 aa)
- IspA, Geranylgeranyl pyrophosphate synthase (COG0142; EC 2.5.1.10): FPB0191_RS01460 (WP_039103479.1, 325 aa), FPB0191_RS03430 (WP_039104043.1, 294 aa)
- IspD, 2-C-methyl-D-erythritol 4-phosphate cytidylyltransferase (COG1211; EC 2.7.7.60): FPB0191_RS06955 (WP_211305601.1, 241 aa)
- IspE, 4-diphosphocytidyl-2-C-methyl-D-erythritol 2-phosphate synthase (COG1947; EC 2.7.1.148): FPB0191_RS05375 (WP_039104513.1, 286 aa)
- IspF, 2-C-methyl-D-erythritol 2,4-cyclodiphosphate synthase (COG0245; EC 4.6.1.12): FPB0191_RS06950 (WP_039104928.1, 159 aa)
- IspG, 4-hydroxy-3-methylbut-2-enyl diphosphate synthase IspG/GcpE (COG0821; EC 1.17.7.1;EC 1.17.7.3): FPB0191_RS10370 (WP_039105908.1, 369 aa)
- IspH, 4-Hydroxy-3-methylbut-2-enyl diphosphate reductase IspH (COG0761; EC 1.17.7.4): FPB0191_RS03120 (WP_238574473.1, 316 aa)
Not found in this genome: GlpA (COG0578), PksG (COG3425), HMG1 (COG1257), ERG12 (COG1577), ERG8 (COG3890), MVD1 (COG3407), Idi (COG1443), LldD (COG1304)
